One subsystem of EMBL GEMs Soonwooa buanensis DSM 22323, a genome-scale metabolic model of Soonwooa buanensis DSM 22323: 9 reactions and 3 genes.
The model file names no subsystems; reactions are grouped by the subsystem or pathway that their identifiers have in BiGG, VMH, KEGG or MetaCyc, so a group may be only a fragment of its pathway.

- H2O + (S)-3-Hydroxyisobutyryl-CoA -> CoA + H+ + 3-Hydroxy-2-methylpropanoate in the cytosol. 3-hydroxyisobutyryl-CoA hydrolase (EC 3.1.2.4), no gene assigned.
- 2-Oxobutanoate + H+ + Pyruvate -> (S)-2-Aceto-2-hydroxybutanoate + CO2 in the cytosol. 2-aceto-2-hydroxybutanoate synthase (EC 2.2.1.6), no gene assigned.
- (S)-2-Aceto-2-hydroxybutanoate + H+ + NADPH <-> (R)-2,3-Dihydroxy-3-methylpentanoate + NADP+ in the cytosol. Ketol-acid reductoisomerase (2-Acetolactate) (EC 1.1.1.86), no gene assigned.
- (R)-2,3-Dihydroxy-3-methylpentanoate -> (S)-3-Methyl-2-oxopentanoate + H2O in the cytosol. Dihydroxy-acid dehydratase (2,3-dihydroxy-3-methylpentanoate) (EC 4.2.1.9), no gene assigned.
- 2-Oxoglutarate + L-Isoleucine <-> (S)-3-Methyl-2-oxopentanoate + L-Glutamate in the cytosol. Isoleucine transaminase (EC 2.6.1.42), encoded by WP_079665890.1.
- 2-Oxoglutarate + L-Leucine <-> 4-Methyl-2-oxopentanoate + L-Glutamate in the cytosol. Leucine transaminase (EC 2.6.1.67), encoded by WP_079665890.1.
- H2O + L-Leucine + NAD+ <-> 4-Methyl-2-oxopentanoate + H+ + NADH + Ammonium in the cytosol. L leucine dehydrogenase (EC 1.4.1.9), no gene assigned.
- 2-Oxoglutarate + L-Valine <-> 3-Methyl-2-oxobutanoate + L-Glutamate in the cytosol. Valine transaminase (EC 2.6.1.6), encoded by WP_079665890.1.
- O2 + 2 Isobutyryl-CoA -> 2 H2O + 2 2-Methylprop-2-enoyl-CoA in the cytosol. Acyl CoA dehydrogenase  isobutyryl CoA (EC 1.3.99.2), encoded by WP_079665385.1 or WP_079666944.1.

Subsystem: Valine, leucine, and isoleucine metabolism